# Cationic antimicrobial peptide (CAMP) resistance - Paracoccus fistulariae
KEGG pathway pfis01503
Organism: Paracoccus fistulariae (Prokaryotes > Bacteria > Alphaproteobacteria > Paracoccus)
Derived from the reference map by orthology, which does not show that the pathway is active here.
Only part of this genome's gene assignments is listed here.
Class: Human Diseases > Drug resistance: antimicrobial

## Interactions and regulation (reference wiring, genes placed by orthology)
  Key: -> activation, -| inhibition, => induced expression, =| repressed expression, --- binding, -+- dissociation, ..> indirect effect, -/- lost interaction, ... state change.
  JHX87_11825 [prtC] -| LL-37
  JHX87_03855 [acrA]/JHX87_08845 [acrA]/JHX87_15870 [acrA] --- JHX87_03850 [acrB]/JHX87_08840 [acrB]/JHX87_15865 [acrB]
  the complex of JHX87_03855 [acrA]/JHX87_08845 [acrA]/JHX87_15870 [acrA] + JHX87_03850 [acrB]/JHX87_08840 [acrB]/JHX87_15865 [acrB] --- JHX87_07555 [tolC]
  lpxA -> KDO2-lipid A

## Genes
  lpxA (JHX87_02510): UDP-N-acetylglucosamine acyltransferase [K00677; EC 2.3.1.129]
  JHX87_11825: M10 family metallopeptidase C-terminal domain-containing protein [K01406; EC 3.4.24.40]
  JHX87_03855: efflux RND transporter periplasmic adaptor subunit [K03585]
  JHX87_08845: efflux RND transporter periplasmic adaptor subunit [K03585]
  JHX87_15870: efflux RND transporter periplasmic adaptor subunit [K03585]
  JHX87_01165: DegQ family serine endoprotease [K04771; EC 3.4.21.107]
  JHX87_07555: TolC family outer membrane protein [K12340]
  JHX87_03850: efflux RND transporter permease subunit [K18138]
  JHX87_08840: efflux RND transporter permease subunit [K18138]
  JHX87_15865: efflux RND transporter permease subunit [K18138]
  JHX87_07810: L,D-transpeptidase [K19236]
  JHX87_13585: L,D-transpeptidase [K19236]
